# S-Adenosyl-L-Methionine Cycle (SMP0520089)

Organism: Acetomicrobium hydrogeniformans
Category: Metabolite Pathway / Metabolic
Propagated by homology from SMP0002092

## Summary
The S-adenosyl-L-methionine cycle starts with S-adenosyl-L-methionine reacting with (a demethylated methyl donor ) dimethylglycine resulting in the release of a hydrogen ion, a betain (a methylated methyl donor) and a S-adenosyl-L-homocysteine. The s-adenosyl-L-homocysteine reacts with a water molecule through a S-adenosylhomocysteine nucleosidase resulting in the release of a adenine and a ribosyl-L-homocysteine. This compound in turn reacts with a s-ribosylhomocysteine lyase resulting in the release of a l-homocysteine and a autoinducer 2. The L-homocysteine reacts with a N5-methyl-tetrahydropteroyl tri-L-glutamate through a methionine synthase resulting in the release of a tetrahydropteroyl tri-L-glutamate and a methione. The methionine in turn reacts with a water molecule and ATP molecule through a methionine adenosyltransferase resulting in the release of a diphosphate, a phosphate and a s-adenosyl-L-methionine.

## Reactions among these elements
1. Homocysteine + 5-Methyltetrahydrofolic acid => L-Methionine + Tetrahydrofolic acid; catalyst: Methionine synthase, methionine synthase
2. Adenosine triphosphate + L-Methionine + Water => S-Adenosylmethionine + Phosphate + Pyrophosphate; catalyst: S-adenosylmethionine synthase

## Proteins
Methionine synthase; S-adenosylmethionine synthase

## Genes in the diagram
mreB, uvrA, GX397_01550, metK

## Compounds and other labels in the diagram
5-Methyltetrahydrofolic acid; Adenine; Adenosine triphosphate; autoinducer 2; Dimethylglycine; Homocysteine; Hydrogen Ion; L-Methionine; Phosphate; Protein; Pyrophosphate; S-Adenosylhomocysteine; S-Adenosylmethionine;  S-ribosyl-L-homocysteine; Tetrahydrofolic acid; Water